L-threonine biosynthesis in Duganella callida

Class: Amino-acid biosynthesis. Proteins placed by automatic annotation (unreviewed entries).

Sub-pathway: L-threonine from L-aspartate
Step 1 of 5: aspartate kinase (EC 2.7.2.4). Genes: E4L98_02890 (A0A4Y9STR5)
  L-aspartate + ATP = 4-phospho-L-aspartate + ADP [RHEA:23776]
Step 2 of 5: aspartate-semialdehyde dehydrogenase (EC 1.2.1.11). Genes: asd (E4L98_27310, A0A4Y9S5V3)
  L-aspartate 4-semialdehyde + phosphate + NADP(+) = 4-phospho-L-aspartate + NADPH + H(+) [RHEA:24284]
Step 4 of 5: homoserine kinase (EC 2.7.1.39). Genes: thrB (E4L98_01120, A0A4Y9T0M8)
  L-homoserine + ATP = O-phospho-L-homoserine + ADP + H(+) [RHEA:13985]

Not placed at a step:
Other members. Genes: E4L98_16760 (A0A4Y9SGB3)
